Cell wall organisation > hemicellulose > heteromannan
Eragrostis curvula, MapMan bin assignment (PLAZA 5.0)

Identifier: 21.2.3
Parent bin: Cell wall organisation > hemicellulose
Child terms with annotated genes: Cell wall organisation > hemicellulose > heteromannan > biosynthesis (20); Cell wall organisation > hemicellulose > heteromannan > modification and degradation (18)

Cell wall organisation > hemicellulose > heteromannan > biosynthesis (20):
EJB05_01190, EJB05_09353, EJB05_11061, EJB05_11857, EJB05_11878, EJB05_20019, EJB05_23213, EJB05_24663, EJB05_41610, EJB05_43614, EJB05_44177, EJB05_44245, EJB05_45548, EJB05_45549, EJB05_46726, EJB05_48918, EJB05_48919, EJB05_49718, EJB05_53696, EJB05_56022

Cell wall organisation > hemicellulose > heteromannan > modification and degradation (18):
EJB05_02011, EJB05_03305, EJB05_03746, EJB05_16991, EJB05_17545, EJB05_20168, EJB05_32959, EJB05_34831, EJB05_34857, EJB05_34859, EJB05_34876, EJB05_34877, EJB05_34883, EJB05_34903, EJB05_34905, EJB05_42372, EJB05_42384, EJB05_45040
